Carbon fixation pathways in prokaryotes - Mycoplasma tauri
KEGG pathway mtau00720
Organism: Mycoplasma tauri (Prokaryotes > Bacteria > Mycoplasmatota > Mycoplasma)
The steps and any description are KEGG's general ones. This genome's genes are matched to them by orthology.
Only part of this genome's gene assignments is listed here.
Class: Metabolism > Energy metabolism

Carbon fixation is an important pathway for autotrophs living in various environments. Plants and cyanobacteria fix CO2 as organic compounds using solar energy mainly by the reductive pentose phosphate cycle (also called Calvin cycle, Calvin-Benson cycle, or Calvin-Benson-Bassham cycle). There are, at least, five additional carbon fixation pathways known to exist in autotrophic bacteria and archaea, which differ in reducing compounds, energy source, and oxygen sensitivity of enzymes. (i) The reductive citric acid cycle (Arnon-Buchanan cycle) is found in microaerophiles and anaerobes, such as green sulfur bacteria. In one complete turn of this cycle, four molecules of CO2 are fixed by the enzymes that are sensitive to oxygen, resulting in the production of one molecule of oxaloacetate, which is itself an intermediate of the cycle. (ii) The reductive acetyl-CoA pathway (Wood-Ljungdahl pathway) is found in strictly anaerobic bacteria and archaea (Proteobacteria, Planctomycetes, Spirochaetes, and Euryarchaeota), some of which are methane-forming. A bifunctional enzyme, carbon monoxide dehydrogenase/acetyl-CoA synthase, catalyzes the reactions from CO2 to CO and from CO2 to a methyl group, and then to generate acetyl-CoA. (iii) The 3-hydroxypropionate bicycle is found in some green non-sulphur bacteria of the family Chloroflexaceae. In one complete turn of this bicycle, three molecules of bicarbonate are converted into one molecule of pyruvate. In addition, this bicycle provides the secondary benefit of useful intermediates for biosynthesis: acetyl-CoA, glyoxylate, and succinyl-CoA. (iv) The hydroxypropionate-hydroxybutyrate cycle is found in aerobic Crenarchaeota, Acidianus, Metallosphaera, and Sulfolobales. Some of the intermediates and the carboxylation reactions are the same as in the 3-hydroxypropionate bicycle. One complete turn of this cycle generates two molecules of acetyl-CoA, one of which is reutilized in the the cycle and the other is removed for cell material biosynthesis. (v) The dicarboxylate-hydroxybutyrate cycle was named after its intermediates: succinate (a kind of dicarboxylate) and hydroxybutyrate. This cycle has been found only in Ignicoccus hospitals, a strictly anaerobic hyperthermophilic archaea. Recent genome study suggests that this cycle may exist in Desulfurococcales (to which Ignicoccus belongs) and Thermoproteales (a taxon close to the origin of archaea). The first half of the cycle, from acetyl-CoA to succinate-CoA, corresponds to the reductive citric acid cycle and the latter half of the cycle, from succinate-CoA to two molecules of acetyl-CoA, corresponds to the hydroxypropionate-hydroxybutyrate cycle.

Phosphate acetyltransferase-acetate kinase pathway, acetyl-CoA => acetate (module M00579, complete in this genome):
1) Acetyl-CoA <=> Acetyl phosphate. Acetyl-CoA + Orthophosphate <=> CoA + Acetyl phosphate (R00230, EC 2.3.1.8). Catalysed by phosphate acetyltransferase: JS510_02035.
2) Acetyl phosphate <=> Acetate. ATP + Acetate <=> ADP + Acetyl phosphate (R00315, EC 2.7.2.1). Catalysed by acetate kinase: JS510_02040.

Modules complete in this genome:
Phosphate acetyltransferase-acetate kinase pathway, acetyl-CoA => acetate (M00579)
